Oxidative Phosphorylation in Methanosarcina horonobensis HB-1 = JCM 15518
Subsystem of KBase model GCF_000970285.1, a genome-scale metabolic model of Methanosarcina horonobensis HB-1 = JCM 15518. It holds 6 reactions and 6 genes.
The model file names no subsystems; reactions are grouped by the subsystem or pathway that their identifiers have in BiGG, VMH, KEGG or MetaCyc, so a group may be only a fragment of its pathway.

1. hydrogenase (ubiquinone-8: 2 protons) (rxn10118_c0), EC 1.18.99.1
   2 H+ [cytosol] + H2 [cytosol] + Ubiquinone-8 [cytosol] => 2 H+ [extracellular space] + Ubiquinol-8 [cytosol]
   Genes: MSHOH_RS01595 and MSHOH_RS01590 and MSHOH_RS13175

2. quinone reductase (rxn08976_c0), EC 1.6.5.2, 1.6.5.3
   NADH + H+ + 2-Demethylmenaquinone 8 => NAD + 2-Demethylmenaquinol 8  (cytosol)
   Genes: MSHOH_RS18185

3. NADH dehydrogenase (demethylmenaquinone-8 & 2.8 protons) (rxn10124_c0), EC 1.6.5.3
   NADH [cytosol] + 3.8 H+ [cytosol] + 2-Demethylmenaquinone 8 [cytosol] <=> NAD [cytosol] + 2.8 H+ [extracellular space] + 2-Demethylmenaquinol 8 [cytosol]
   Genes: MSHOH_RS10615

4. NADH dehydrogenase (menaquinone-8 & 0 protons) (rxn08971_c0), EC 1.6.5.3
   NADH + H+ + Menaquinone 8 => NAD + Menaquinol 8  (cytosol)
   Genes: MSHOH_RS18185

5. cytochrome oxidase bd (menaquinol-8: 2 protons) (rxn10806_c0)
   0.5 O2 [cytosol] + 2 H+ [cytosol] + Menaquinol 8 [cytosol] => H2O [cytosol] + 2 H+ [extracellular space] + Menaquinone 8 [cytosol]
   Genes: MSHOH_RS13175 or cydB [MSHOH_RS13180]

6. NADH dehydrogenase (menaquinone-8 & 2 protons) (rxn10123_c0), EC 1.6.5.3
   NADH [cytosol] + 3 H+ [cytosol] + Menaquinone 8 [cytosol] => NAD [cytosol] + 2 H+ [extracellular space] + Menaquinol 8 [cytosol]
   Genes: MSHOH_RS10615